Hepatocellular carcinoma - Papio anubis (olive baboon)
KEGG pathway panu05225
Organism: Papio anubis (olive baboon) (Eukaryotes > Animals > Mammals > Primates)
Genes are placed on KEGG's reference pathway by orthology. The organism may not use every step.
Class: Human Diseases > Cancer: specific types

## Interactions and regulation (reference wiring, genes placed by orthology)
  Key: -> activation, -| inhibition, => induced expression, =| repressed expression, --- binding, -+- dissociation, ..> indirect effect, -/- lost interaction, ... state change.
  TGFA -> EGFR
  EGFR -> SHC1 group (SHC1, SHC3, 101006054 [SHC2], 101014651 [SHC4], 116272720 [SHC4], 116272724 [SHC4], 116272729 [SHC4], 116272733 [SHC4], 116272789 [SHC4]); PIK3CD group (PIK3CD, PIK3CA, PIK3CB, PIK3R1, PIK3R3, PIK3R2)
  EGFR -> PLCG1/PLCG2 (indirect effect)
  SHC1 group -> GRB2
  GRB2 -> SOS2/SOS1
  SOS2/SOS1 -> HRAS/KRAS/NRAS
  HRAS/KRAS/NRAS -> ARAF/BRAF/RAF1
  ARAF/BRAF/RAF1 -> MAP2K1/MAP2K2 (phosphorylation)
  MAP2K1/MAP2K2 -> MAPK3/MAPK1 (phosphorylation)
  PLCG1/PLCG2 -> D-myo-Inositol 1,4,5-trisphosphate; Diacylglycerol
  Diacylglycerol -> PRKCA/PRKCB/PRKCG
  PRKCA/PRKCB/PRKCG -> ELK1
  PIK3CD group -> Phosphatidylinositol-3,4,5-trisphosphate
  Phosphatidylinositol-3,4,5-trisphosphate -> AKT2/AKT3/AKT1
  AKT2/AKT3/AKT1 -> MTOR (indirect effect)
  AKT2/AKT3/AKT1 -| BAD
  BAD -| BCL2L1
  MTOR -> RPS6KB2/RPS6KB1
  Calcium cation -> PRKCA/PRKCB/PRKCG
  RB1 -/- E2F1/E2F2/E2F3
  IGF2 -> IGF1R
  IGF1R -> SHC1 group; PIK3CD group
  TERT -> DNA
  PTEN -/- Phosphatidylinositol-3,4,5-trisphosphate
  TP53 -/- CDKN1A; GADD45G/GADD45B/GADD45A; BAK1; DDB2; POLK
  101015078 [CDKN2A]/101017208 [CDKN2A] -/- the complex of CDK4/CDK6 + CCND1
  the complex of CDK4/CDK6 + CCND1 phosphorylates RB1
  RB1 -+- E2F1/E2F2/E2F3
  TGFB1/TGFB2/TGFB3 -> the complex of TGFBR1 + TGFBR2
  the complex of TGFBR1 + TGFBR2 -/- SMAD2/SMAD3
  SMAD2/SMAD3 --- SMAD4
  WNT1 group (WNT1, WNT2, WNT2B, WNT3, WNT4, WNT5A, WNT5B, WNT6, WNT7A, WNT7B, WNT8B, WNT8A, WNT9A, WNT9B, WNT10A, WNT10B, WNT11, WNT16) -> the complex of LRP5/LRP6 + FZD1 group (FZD1, FZD7, FZD2, FZD3, FZD4, FZD8, FZD5, FZD6, FZD10, FZD9)
  FZD1 group -> DVL1/DVL3/DVL2
  DVL1/DVL3/DVL2 --- FRAT1/FRAT2
  DVL1/DVL3/DVL2 -| GSK3B
  Superoxide -| KEAP1
  KEAP1 -| NFE2L2
  Acrolein -| KEAP1
  Hydroperoxyl radical -| KEAP1
  4-Hydroxynonenal -| KEAP1
  the complex of AXIN2 + APC + GSK3B -| the complex of CSNK1A1/CSNK1A1L + CTNNB1 (phosphorylation)
  Hydrogen peroxide -| KEAP1
  Nitric oxide -| KEAP1
  CTNNB1 -> TCF7 group (TCF7, TCF7L1, TCF7L2, LEF1)
  TCF7 group => MYC; CCND1
  Hydroxyl radical -| KEAP1
  NFE2L2 => HMOX1; NQO1; MGST2 group (MGST2, GSTA4, GSTO1, GSTO2, GSTM4, GSTM3, MGST3, MGST1, GSTP1, 100997115 [GST], 101001730 [GST], 101005127 [GST], 101013512 [GST], 101015137 [GST], 101015487 [GST], 101016081 [GST], 101016449 [GST], 103883727 [GST], 116273173 [GST]); TXNRD3/TXNRD1/TXNRD2
  HGF -> MET
  MET -> GRB2; GAB1
  GAB1 -> PIK3CD group
  AKT2/AKT3/AKT1 -| BAD (phosphorylation)
  the complex of ARID1B/ARID1A + ACTG1 group (ACTG1, ACTB, 101002597 [ACTB_G1], 103877695 [ACTB_G1], 110741987 [ACTB_G1]) + PHF10/DPF1/DPF3 + ACTL6A/ACTL6B + SMARCD1/SMARCD3/SMARCD2 + SMARCE1 --- the complex of SMARCB1 + SMARCC2/SMARCC1 + SMARCA4/SMARCA2
  the complex of SMARCB1 + SMARCC2/SMARCC1 + SMARCA4/SMARCA2 --- the complex of ARID2 + PBRM1 + SMARCE1 + BRD7 + ACTG1 group + ACTL6A/ACTL6B + SMARCD1/SMARCD3/SMARCD2 + PHF10/DPF1/DPF3

## Genes
  WNT2 (100126674): protein Wnt-2 precursor [K00182]
  WNT2B (101008897): protein Wnt-2b [K00182]
  WNT3 (101001727): proto-oncogene Wnt-3 isoform X2 [K00312]
  NQO1 (101010724): NAD(P)H dehydrogenase [quinone] 1 [K00355; EC 1.6.5.2]
  WNT4 (101005424): protein Wnt-4 [K00408]
  WNT5A (100997755): protein Wnt-5a isoform X2 [K00444]
  WNT5B (101019776): protein Wnt-5b [K00444]
  WNT6 (100997506): protein Wnt-6 [K00445]
  HMOX1 (100999853): heme oxygenase 1 [K00510; EC 1.14.14.18]
  WNT7A (101002180): protein Wnt-7a isoform X1 [K00572]
  WNT7B (101009898): protein Wnt-7b [K00572]
  WNT8B (101002037): protein Wnt-8b [K00714]
  WNT8A (101014279): protein Wnt-8a [K00714]
  100997115: glutathione S-transferase Mu 5 isoform X2 [K00799; EC 2.5.1.18]
  MGST2 (101001165): microsomal glutathione S-transferase 2 isoform X2 [K00799; EC 2.5.1.18]
  101001730: glutathione S-transferase A3 isoform X1 [K00799; EC 2.5.1.18]
  GSTA4 (101003128): glutathione S-transferase A4 [K00799; EC 2.5.1.18]
  101005127: glutathione S-transferase A5 [K00799; EC 2.5.1.18]
  GSTO1 (101008775): glutathione S-transferase omega-1 [K00799; EC 2.5.1.18]
  GSTO2 (101009553): glutathione S-transferase omega-2 isoform X1 [K00799; EC 2.5.1.18]
  GSTM4 (101012891): glutathione S-transferase Mu 1 isoform X1 [K00799; EC 2.5.1.18]
  101013512: glutathione S-transferase Mu 2 isoform X1 [K00799; EC 2.5.1.18]
  GSTM3 (101014811): glutathione S-transferase Mu 3 isoform X2 [K00799; EC 2.5.1.18]
  101015137: glutathione S-transferase theta-4 [K00799; EC 2.5.1.18]
  101015487: glutathione S-transferase theta-2B [K00799; EC 2.5.1.18]
  101016081: glutathione S-transferase theta-1 isoform X1 [K00799; EC 2.5.1.18]
  101016449: glutathione S-transferase theta-4-like isoform X1 [K00799; EC 2.5.1.18]
  MGST3 (101016734): microsomal glutathione S-transferase 3 isoform X2 [K00799; EC 2.5.1.18]
  MGST1 (101022006): microsomal glutathione S-transferase 1 [K00799; EC 2.5.1.18]
  103883727: glutathione S-transferase alpha-4-like [K00799; EC 2.5.1.18]
  116273173: microsomal glutathione S-transferase 3-like [K00799; EC 2.5.1.18]
  PIK3CD (101002278): LOW QUALITY PROTEIN: phosphatidylinositol 4,5-bisphosphate 3-kinase catalytic subunit delta isoform [K00922; EC 2.7.1.153]
  PIK3CA (101004976): phosphatidylinositol 4,5-bisphosphate 3-kinase catalytic subunit alpha isoform isoform X1 [K00922; EC 2.7.1.153]
  PIK3CB (101008699): phosphatidylinositol 4,5-bisphosphate 3-kinase catalytic subunit beta isoform isoform X1 [K00922; EC 2.7.1.153]
  WNT9A (100999626): protein Wnt-9a isoform X2 [K01064]
  WNT9B (101007522): protein Wnt-9b [K01064]
  PTEN (101016586): phosphatidylinositol 3,4,5-trisphosphate 3-phosphatase and dual-specificity protein phosphatase PTEN isoform X1 [K01110; EC 3.1.3.16, 3.1.3.48, 3.1.3.67]
  PLCG1 (101012165): 1-phosphatidylinositol 4,5-bisphosphate phosphodiesterase gamma-1 isoform X2 [K01116; EC 3.1.4.11]
  WNT10A (100997855): protein Wnt-10a [K01357]
  WNT10B (101013252): protein Wnt-10b [K01357]
  WNT11 (101005798): protein Wnt-11 [K01384]
  WNT16 (101022538): protein Wnt-16 isoform X1 [K01558]
  APC (101015820): adenomatous polyposis coli protein isoform X7 [K02085]
  CDK4 (101011004): cyclin-dependent kinase 4 [K02089; EC 2.7.11.22]
  CDK6 (101013902): cyclin-dependent kinase 6 isoform X1 [K02091; EC 2.7.11.22]
  CTNNB1 (101014712): catenin beta-1 isoform X1 [K02105]
  BAD (101012551): bcl2-associated agonist of cell death [K02158]
  FZD2 (101011059): frizzled-2 [K02235]
  FZD3 (101000744): frizzled-3 isoform X1 [K02329]
  DVL1 (101007009): LOW QUALITY PROTEIN: segment polarity protein dishevelled homolog DVL-1 [K02353]
  DVL3 (101007736): segment polarity protein dishevelled homolog DVL-3 isoform X6 [K02353]
  DVL2 (101019485): LOW QUALITY PROTEIN: segment polarity protein dishevelled homolog DVL-2 [K02353]
  FZD4 (101013533): frizzled-4 isoform X1 [K02354]
  FZD8 (101012990): LOW QUALITY PROTEIN: frizzled-8 [K02375]
  FZD5 (101013139): frizzled-5 [K02375]
  FZD6 (100999712): frizzled-6 [K02376]
  FZD1 (100137461): frizzled-1 [K02432]
  FZD7 (101015632): frizzled-7 [K02432]
  TCF7 (101024089): LOW QUALITY PROTEIN: transcription factor 7 [K02620]
  PIK3R1 (100510873): phosphatidylinositol 3-kinase regulatory subunit alpha isoform X4 [K02649]
  PIK3R3 (101002971): phosphatidylinositol 3-kinase regulatory subunit gamma isoform X1 [K02649]
  PIK3R2 (101009981): phosphatidylinositol 3-kinase regulatory subunit beta [K02649]
  PRKCA (101016532): protein kinase C alpha type isoform X4 [K02677; EC 2.7.11.13]
  HRAS (101002992): GTPase HRas isoform X2 [K02833]
  FZD10 (101004836): frizzled-10 [K02842]
  FZD9 (101010325): frizzled-9 [K02842]
  LRP5 (100189542): low-density lipoprotein receptor-related protein 5 precursor [K03068]
  LRP6 (101026239): low-density lipoprotein receptor-related protein 6 [K03068]
  FRAT1 (101009787): proto-oncogene FRAT1 [K03069]
  GSK3B (100998800): glycogen synthase kinase-3 beta isoform X1 [K03083; EC 2.7.11.26]
  FRAT2 (101013482): GSK-3-binding protein FRAT2 [K03096]
  SOS2 (101003749): son of sevenless homolog 2 isoform X1 [K03099]
  SOS1 (101022024): son of sevenless homolog 1 isoform X1 [K03099]
  WNT1 (101013629): proto-oncogene Wnt-1 [K03209]
  POLK (101006298): DNA polymerase kappa isoform X1 [K03511; EC 2.7.7.7]
  EGFR (101003588): epidermal growth factor receptor isoform X1 [K04361; EC 2.7.10.1]
  GRB2 (101002675): growth factor receptor-bound protein 2 [K04364]
  BRAF (101022780): serine/threonine-protein kinase B-raf isoform X1 [K04365; EC 2.7.11.1]
  RAF1 (101009029): RAF proto-oncogene serine/threonine-protein kinase isoform X1 [K04366; EC 2.7.11.1]
  MAP2K1 (101008394): dual specificity mitogen-activated protein kinase kinase 1 isoform X1 [K04368; EC 2.7.12.2]
  MAP2K2 (101004074): dual specificity mitogen-activated protein kinase kinase 2 isoform X1 [K04369; EC 2.7.12.2]
  MAPK3 (101006756): mitogen-activated protein kinase 3 isoform X1 [K04371; EC 2.7.11.24]
  MAPK1 (101012041): mitogen-activated protein kinase 1 [K04371; EC 2.7.11.24]
  ELK1 (101021974): ETS domain-containing protein Elk-1 [K04375]
  MYC (101000645): myc proto-oncogene protein [K04377]
  AXIN2 (101012942): axin-2 isoform X1 [K04385]
  TGFBR2 (101023107): TGF-beta receptor type-2 isoform X2 [K04388; EC 2.7.11.30]
  GADD45G (100997308): growth arrest and DNA damage-inducible protein GADD45 gamma [K04402]
  GADD45B (101012106): growth arrest and DNA damage-inducible protein GADD45 beta isoform X2 [K04402]
  GADD45A (101014806): growth arrest and DNA damage-inducible protein GADD45 alpha [K04402]
  TP53 (101006608): cellular tumor antigen p53 [K04451]
  AKT2 (100381179): RAC-beta serine/threonine-protein kinase [K04456; EC 2.7.11.1]
  AKT3 (100997634): RAC-gamma serine/threonine-protein kinase isoform X1 [K04456; EC 2.7.11.1]
  AKT1 (101000402): RAC-alpha serine/threonine-protein kinase isoform X1 [K04456; EC 2.7.11.1]
  TCF7L1 (101017547): transcription factor 7-like 1 [K04490]
  TCF7L2 (101026705): transcription factor 7-like 2 isoform X20 [K04491]
  LEF1 (101017352): lymphoid enhancer-binding factor 1 isoform X2 [K04492]
  SMAD2 (101004882): mothers against decapentaplegic homolog 2 isoform X2 [K04500]
  SMAD4 (101019266): mothers against decapentaplegic homolog 4 [K04501]
  CCND1 (101019923): G1/S-specific cyclin-D1 [K04503]
  BCL2L1 (101019436): bcl-2-like protein 1 isoform X1 [K04570]
  TGFBR1 (101016512): TGF-beta receptor type-1 isoform X2 [K04674; EC 2.7.11.30]
  RPS6KB2 (101012071): ribosomal protein S6 kinase beta-2 isoform X1 [K04688; EC 2.7.11.1]
  RPS6KB1 (101024761): ribosomal protein S6 kinase beta-1 isoform X1 [K04688; EC 2.7.11.1]
  IGF1R (100126735): insulin-like growth factor 1 receptor isoform X1 [K05087; EC 2.7.10.1]
  MET (100126669): hepatocyte growth factor receptor precursor [K05099; EC 2.7.10.1]
  HGF (101018541): hepatocyte growth factor isoform X1 [K05460]
  NFE2L2 (101023438): nuclear factor erythroid 2-related factor 2 isoform X1 [K05638]
  ACTG1 (100997319): actin, cytoplasmic 2 [K05692]
  101002597: actin, cytoskeletal 4-like [K05692]
  ACTB (101026869): actin, cytoplasmic 1 [K05692]
  103877695: LOW QUALITY PROTEIN: actin, alpha skeletal muscle-like [K05692]
  110741987: LOW QUALITY PROTEIN: actin-like [K05692]
  PLCG2 (101004091): 1-phosphatidylinositol 4,5-bisphosphate phosphodiesterase gamma-2 isoform X1 [K05859; EC 3.1.4.11]
  SHC1 (101001939): SHC-transforming protein 1 isoform X2 [K06279]
  RB1 (101017005): retinoblastoma-associated protein [K06618]
  E2F3 (101025116): transcription factor E2F3 isoform X3 [K06620]
  101015078: cyclin-dependent kinase inhibitor 2A [K06621]
  101017208: cyclin-dependent kinase inhibitor 2A [K06621]
  CDKN1A (100999911): cyclin-dependent kinase inhibitor 1 [K06625]
  MTOR (101015041): serine/threonine-protein kinase mTOR isoform X2 [K07203; EC 2.7.11.1]
  KRAS (101017528): GTPase KRas isoform X2 [K07827]
  NRAS (101026253): GTPase NRas isoform X2 [K07828]
  TGFA (101023802): protransforming growth factor alpha isoform X1 [K08774]
  ARAF (101019640): serine/threonine-protein kinase A-Raf [K08845; EC 2.7.11.1]
  CSNK1A1 (101004678): casein kinase I isoform X6 [K08957; EC 2.7.11.1]
  CSNK1A1L (101008836): casein kinase I [K08957; EC 2.7.11.1]
  E2F2 (101015623): transcription factor E2F2 isoform X1 [K09389]
  GAB1 (101008734): GRB2-associated-binding protein 1 isoform X4 [K09593]
  DDB2 (100998564): DNA damage-binding protein 2 isoform X1 [K10140]
  KEAP1 (101025614): kelch-like ECH-associated protein 1 [K10456]
  TERT (101024790): telomerase reverse transcriptase [K11126; EC 2.7.7.49]
  ACTL6A (101002188): actin-like protein 6A isoform X1 [K11340]
  SMARCA4 (101004661): transcription activator BRG1 isoform X7 [K11647; EC 5.6.2.-]
  SMARCA2 (101017091): probable global transcription activator SNF2L2 isoform X1 [K11647; EC 5.6.2.-]
  SMARCB1 (101018954): SWI/SNF-related matrix-associated actin-dependent regulator of chromatin subfamily B member 1 isoform X2 [K11648]
  SMARCC2 (101001681): SWI/SNF complex subunit SMARCC2 isoform X1 [K11649]
  SMARCC1 (101022752): SWI/SNF complex subunit SMARCC1 isoform X1 [K11649]
  SMARCD1 (101004372): SWI/SNF-related matrix-associated actin-dependent regulator of chromatin subfamily D member 1 isoform X1 [K11650]
  SMARCD3 (101006502): SWI/SNF-related matrix-associated actin-dependent regulator of chromatin subfamily D member 3 isoform X1 [K11650]
  SMARCD2 (101026768): SWI/SNF-related matrix-associated actin-dependent regulator of chromatin subfamily D member 2 [K11650]
  SMARCE1 (101022898): SWI/SNF-related matrix-associated actin-dependent regulator of chromatin subfamily E member 1 isoform X1 [K11651]
  ACTL6B (101018345): actin-like protein 6B [K11652]
  ARID1B (100998708): AT-rich interactive domain-containing protein 1B isoform X1 [K11653]
  ARID1A (101020611): AT-rich interactive domain-containing protein 1A isoform X1 [K11653]
  BRD7 (100999810): bromodomain-containing protein 7 isoform X1 [K11723]
  PBRM1 (101010916): protein polybromo-1 isoform X1 [K11757]
  ARID2 (101016596): AT-rich interactive domain-containing protein 2 [K11765]
  TGFB1 (101006627): transforming growth factor beta-1 proprotein isoform X1 [K13375]
  TGFB2 (101009253): transforming growth factor beta-2 proprotein isoform X2 [K13376]
  TGFB3 (100997116): transforming growth factor beta-3 proprotein [K13377]
  IGF2 (100137527): insulin-like growth factor II precursor [K13769]
  BAK1 (101000115): bcl-2 homologous antagonist/killer isoform X2 [K14021]
  101006054: SHC-transforming protein 2 [K17447]
  SHC3 (101024393): SHC-transforming protein 3 [K17448]
  101014651: SHC-transforming protein 4 [K17449]
  116272720: SHC-transforming protein 4 [K17449]
  116272724: SHC-transforming protein 4 [K17449]
  116272729: SHC-transforming protein 4 [K17449]
  116272733: SHC-transforming protein 4 [K17449]
  116272789: SHC-transforming protein 4 [K17449]
  E2F1 (101000533): transcription factor E2F1 [K17454]
  PRKCB (101009865): protein kinase C beta type isoform X1 [K19662; EC 2.7.11.13]
  PRKCG (100137333): protein kinase C gamma type [K19663; EC 2.7.11.13]
  TXNRD3 (101001486): thioredoxin reductase 3 isoform X1 [K22182; EC 1.8.1.9]
  TXNRD1 (101018969): thioredoxin reductase 1, cytoplasmic isoform X3 [K22182; EC 1.8.1.9]
  TXNRD2 (101022248): thioredoxin reductase 2, mitochondrial isoform X1 [K22182; EC 1.8.1.9]
  PHF10 (101003834): PHD finger protein 10 isoform X1 [K22197]
  DPF1 (101017957): zinc finger protein neuro-d4 isoform X2 [K22198]
  DPF3 (101025511): zinc finger protein DPF3 isoform X1 [K22198]
  SMAD3 (101013089): mothers against decapentaplegic homolog 3 isoform X1 [K23605]
  GSTP1 (101008213): glutathione S-transferase P [K23790; EC 2.5.1.18]
